RNA processing > RNA modification > tRNA methylation > TRM6-TRM61 tRNA adenosine-methyltransferase complex
Musa acuminata, MapMan bin assignment (PLAZA 5.0)

Identifier: 16.5.7.1
Parent bin: RNA processing > RNA modification > tRNA methylation
Child terms with annotated genes: RNA processing > RNA modification > tRNA methylation > TRM6-TRM61 tRNA adenosine-methyltransferase complex > component TRM61 (1); RNA processing > RNA modification > tRNA methylation > TRM6-TRM61 tRNA adenosine-methyltransferase complex > component TRM6 (1)

RNA processing > RNA modification > tRNA methylation > TRM6-TRM61 tRNA adenosine-methyltransferase complex > component TRM61 (1):
Ma03_g08350

RNA processing > RNA modification > tRNA methylation > TRM6-TRM61 tRNA adenosine-methyltransferase complex > component TRM6 (1):
Ma11_g00710
